A KEGG organism pathway
Organism: Psychromonas sp. CNPT3 (Prokaryotes > Bacteria > other Gammaproteobacteria > Psychromonas)
Genes are placed on KEGG's reference pathway by orthology. The organism may not use every step.

[Interactions and regulation (reference wiring, genes placed by orthology)]
* Key: -> activation, -| inhibition, => induced expression, =| repressed expression, --- binding, -+- dissociation, ..> indirect effect, -/- lost interaction, ... state change.
* beta-Lactam antibiotics -| PCNPT3_12735 [mrcA]; PCNPT3_03435 [mrdA]; PCNPT3_03465 [ftsI]; the complex of PCNPT3_01420 [acrB] + PCNPT3_01425 [acrA] + PCNPT3_01500 [tolC]
* beta-Lactam antibiotics -> PCNPT3_08045 [ampG]; oppD group (oppD, PCNPT3_04285 [oppA], PCNPT3_04290 [oppB], PCNPT3_04295 [oppC], PCNPT3_04305 [oppF]) (indirect effect)
* oppD group -> PCNPT3_05900 [nagZ] (indirect effect)
* PCNPT3_08045 [ampG] -> PCNPT3_05900 [nagZ] (indirect effect)
* PCNPT3_01430 [acrR] =| PCNPT3_01425 [acrA]; PCNPT3_01420 [acrB]

[Genes]
* PCNPT3_08045: major facilitator superfamily transporter [K08218]
* PCNPT3_05900: glycoside hydrolase family protein [K01207; EC 3.2.1.52]
* PCNPT3_04285: oligopeptide ABC transporter, periplasmic oligopeptide-binding protein [K15580]
* PCNPT3_04290: oligopeptide ABC transporter permease [K15581]
* PCNPT3_04295: oligopeptide ABC transporter permease [K15582]
* oppD (PCNPT3_04300): oligopeptide transporter ATP-binding component [K15583]
* PCNPT3_04305: oligopeptide ABC transporter ATP-binding protein OppF [K10823]
* PCNPT3_01430: TetR family transcriptional regulator [K18136]
* PCNPT3_01425: secretion protein HlyD-like protein [K03585]
* PCNPT3_01420: acriflavin resistance protein [K18138]
* PCNPT3_01500: type I secretion outer membrane protein, TolC family protein [K12340]
* PCNPT3_12735: penicillin-binding protein, 1A family protein [K05366; EC 2.4.99.28, 3.4.16.4]
* PCNPT3_03435: Fis family transcriptional regulator [K05515; EC 3.4.16.4]
* PCNPT3_03465: peptidoglycan glycosyltransferase [K03587; EC 3.4.16.4]

This pathway is beta-Lactam resistance - Psychromonas sp. CNPT3.
KEGG pathway psy01501
Class: Human Diseases > Drug resistance: antimicrobial
